Pyrimidine biosynthesis in Methylotenera versatilis 301

Genome GCF_000093025.1 (Betaproteobacteria); 10 of 10 orthologous groups present.

- PyrB, Asparta (COG0540; Hte carbamoyltransferase, catalytic subunit): M301_RS03340 (WP_013147351.1, 326 aa)
- PyrC, Dihydroorotase (COG0418; EC 3.5.2.3): M301_RS12265 (WP_013149103.1, 349 aa)
- AllB, Dihydroorotase (COG0044; EC 3.5.2.3): M301_RS03335 (WP_013147350.1, 425 aa)
- PyrD, Dihydroorotate dehydrogenase (COG0167; EC 1.3.5.2): M301_RS11905 (WP_013149033.1, 338 aa)
- PyrE, Orotate phosphoribosyltransferase (COG0461; EC 2.4.2.10): M301_RS13080 (WP_013149260.1, 224 aa)
- PyrF, Orotidine-5'-phosphate decarboxylase (COG0284; EC 4.1.1.23): M301_RS08250 (WP_013148309.1, 234 aa)
- Adk, Adenylate kinase (COG0563; EC 2.7.4.3): M301_RS03040 (WP_041359341.1, 217 aa)
- PyrH, Uridylate kinase (COG0528; EC 2.7.4.22): M301_RS06695 (WP_013148011.1, 238 aa)
- Ndk, Nucleoside diphosphate kinase (COG0105; EC 2.7.4.6): M301_RS04720 (WP_013147614.1, 135 aa)
- PyrG, CTP synthase (UTP-ammonia lyase) (COG0504; EC 6.3.4.2): M301_RS05550 (WP_013147783.1, 543 aa)
